Organism: Chryseobacterium soli. Proteins placed by automatic annotation (unreviewed entries).

Sub-pathway: L-homocysteine from O-succinyl-L-homoserine
Step 1 of 1. Genes: metZ (IW15_15510, A0A086A4J8)
  O-succinyl-L-homoserine + hydrogen sulfide = L-homocysteine + succinate [RHEA:27826]

Sub-pathway: L-homoserine from L-aspartate
Step 1 of 3: aspartate kinase (EC 2.7.2.4). Genes: IW15_07125 (A0A086AA36)
  L-aspartate + ATP = 4-phospho-L-aspartate + ADP [RHEA:23776]
Step 1 of 3: aspartate kinase (EC 2.7.2.4); homoserine dehydrogenase (EC 1.1.1.3). Genes: IW15_20815 (A0A086A0K2)
  L-aspartate + ATP = 4-phospho-L-aspartate + ADP [RHEA:23776]
  L-homoserine + NAD(+) = L-aspartate 4-semialdehyde + NADH + H(+) [RHEA:15757]
  L-homoserine + NADP(+) = L-aspartate 4-semialdehyde + NADPH + H(+) [RHEA:15761]
Step 2 of 3: aspartate-semialdehyde dehydrogenase (EC 1.2.1.11). Genes: asd (IW15_00750, A0A086ABE8)
  L-aspartate 4-semialdehyde + phosphate + NADP(+) = 4-phospho-L-aspartate + NADPH + H(+) [RHEA:24284]
Step 3 of 3: homoserine dehydrogenase (EC 1.1.1.3). Genes: IW15_15515 (A0A086A4J9)
  L-homoserine + NAD(+) = L-aspartate 4-semialdehyde + NADH + H(+) [RHEA:15757]
  L-homoserine + NADP(+) = L-aspartate 4-semialdehyde + NADPH + H(+) [RHEA:15761]

Sub-pathway: L-methionine from L-homocysteine (MetE route)
Step 1 of 1: 5-methyltetrahydropteroyltriglutamate--homocysteine S-methyltransferase (EC 2.1.1.14). Genes: metE (IW15_12415, A0A086A6N8)
  5-methyltetrahydropteroyltri-L-glutamate + L-homocysteine = tetrahydropteroyltri-L-glutamate + L-methionine [RHEA:21196]

Pathway: L-methionine biosynthesis via de novo pathway (amino-acid biosynthesis) in Chryseobacterium soli.
